Caprolactam degradation - Streptomyces changanensis
KEGG pathway schg00930
Organism: Streptomyces changanensis (Prokaryotes > Bacteria > Actinomycetota > Streptomyces)
Derived from the reference map by orthology, which does not show that the pathway is active here.
Class: Metabolism > Xenobiotics biodegradation and metabolism

Reactions
  Cyclohexanone => epsilon-Caprolactone. Cyclohexanone + Oxygen + NADPH + H+ <=> epsilon-Caprolactone + NADP+ + H2O (R02231, EC 1.14.13.22). Catalysed by cyclohexanone monooxygenase: NRO40_23360.
  epsilon-Caprolactone => 6-Hydroxyhexanoic acid. epsilon-Caprolactone + H2O <=> 6-Hydroxyhexanoic acid (R03751, EC 3.1.1.17). Catalysed by gluconolactonase: NRO40_00170.
  Adipate semialdehyde => Adipate. Adipate semialdehyde + NADP+ + H2O <=> Adipate + NADPH + H+ (R05099, EC 1.2.1.4). Catalysed by NADP-dependent aldehyde dehydrogenase: NRO40_06140.
  5-Carboxy-2-pentenoyl-CoA => (3S)-3-Hydroxyadipyl-CoA. 5-Carboxy-2-pentenoyl-CoA + H2O <=> (3S)-3-Hydroxyadipyl-CoA (R06942, EC 4.2.1.17). Catalysed by enoyl-CoA hydratase: NRO40_21060; 3-hydroxyacyl-CoA dehydrogenase / enoyl-CoA hydratase / 3-hydroxybutyryl-CoA epimerase: NRO40_25250.
  (3S)-3-Hydroxyadipyl-CoA => 3-Oxoadipyl-CoA. (3S)-3-Hydroxyadipyl-CoA + NAD+ <=> 3-Oxoadipyl-CoA + NADH + H+ (R06941, EC 1.1.1.35). Catalysed by 3-hydroxyacyl-CoA dehydrogenase / enoyl-CoA hydratase / 3-hydroxybutyryl-CoA epimerase: NRO40_25250.

Compounds on the reference map, across all species
Cyclohexanone; Cyclohexylamine; Cyclohexanol; 2-Hydroxycyclohexan-1-one; N-(6-Aminohexanoyl)-6-aminohexanoate; epsilon-Caprolactone; 3-Oxoadipyl-CoA; 6-Aminohexanoate; Cyclohexylsulfamate; 6-Hydroxyhexan-6-olide; trans-1,2-Cyclohexanediol; 1,8-Diazacyclotetradecane-2,9-dione; Adipate semialdehyde; 6-Hydroxyhexanoic acid; Adipate; Cyclohexane-1,2-dione; epsilon-Caprolactam; Cyclohexane; N-Cyclohexylformamide; Cyclohexyl isocyanide; cis-1,2-Cyclohexanediol; Adipyl-CoA; 5-Carboxy-2-pentenoyl-CoA; (3S)-3-Hydroxyadipyl-CoA; [N-(6-Aminohexanoyl)]n; 6-Aminohexanoate cyclic oligomer

Related pathways
  Benzoate degradation
